D-glucarate degradation in Nocardia pseudobrasiliensis

Class: Carbohydrate acid metabolism. Proteins placed by automatic annotation (unreviewed entries).

Sub-pathway: 2,5-dioxopentanoate from D-glucarate
Step 2 of 2: 5-dehydro-4-deoxyglucarate dehydratase (EC 4.2.1.41). Genes: DFR76_104438 (A0A370I7K0)
  5-dehydro-4-deoxy-D-glucarate + H(+) = 2,5-dioxopentanoate + CO2 + H2O [RHEA:24608]
